Pathway: Citrate cycle (TCA cycle) - Kluyvera cryocrescens
KEGG pathway kcy00020
Organism: Kluyvera cryocrescens (Prokaryotes > Bacteria > Enterobacteria > Kluyvera)
Projected from a reference pathway through KEGG orthologs, so not all of it need apply to this organism.
Class: Metabolism > Carbohydrate metabolism

The citrate cycle (TCA cycle, Krebs cycle) is an important aerobic pathway for the final steps of the oxidation of carbohydrates and fatty acids. The cycle starts with acetyl-CoA, the activated form of acetate, derived from glycolysis and pyruvate oxidation for carbohydrates and from beta oxidation of fatty acids. The two-carbon acetyl group in acetyl-CoA is transferred to the four-carbon compound of oxaloacetate to form the six-carbon compound of citrate. In a series of reactions two carbons in citrate are oxidized to CO2 and the reaction pathway supplies NADH for use in the oxidative phosphorylation and other metabolic processes. The pathway also supplies important precursor metabolites including 2-oxoglutarate. At the end of the cycle the remaining four-carbon part is transformed back to oxaloacetate. According to the genome sequence data, many organisms seem to lack genes for the full cycle, but contain genes for specific segments.

## Citrate cycle (TCA cycle, Krebs cycle) (module M00009, complete in this genome)
(1) Acetyl-CoA + Oxaloacetate <=> Citrate. Citrate + CoA <=> Acetyl-CoA + H2O + Oxaloacetate (R00351, EC 2.3.3.1). Catalysed by citrate synthase: RIN60_16330.
(2) Citrate <=> Isocitrate. Citrate <=> cis-Aconitate + H2O (R01325, EC 4.2.1.3). Catalysed by aconitate hydratase 2 / 2-methylisocitrate dehydratase: acnB (RIN60_18815); aconitate hydratase A / 2-methylisocitrate dehydratase: acnA (RIN60_12895). Then: Isocitrate <=> cis-Aconitate + H2O (R01900, EC 4.2.1.3). Catalysed by aconitate hydratase 2 / 2-methylisocitrate dehydratase: acnB; aconitate hydratase A / 2-methylisocitrate dehydratase: acnA. Alternatively: Citrate <=> Isocitrate (R01324, EC 4.2.1.3). Catalysed by aconitate hydratase 2 / 2-methylisocitrate dehydratase: acnB; aconitate hydratase A / 2-methylisocitrate dehydratase: acnA.
(3) Isocitrate => 2-Oxoglutarate. Isocitrate + NADP+ <=> Oxalosuccinate + NADPH + H+ (R01899, EC 1.1.1.42). Catalysed by isocitrate dehydrogenase: icd (RIN60_13475). Then: Oxalosuccinate <=> 2-Oxoglutarate + CO2 (R00268, EC 1.1.1.42). Catalysed by isocitrate dehydrogenase: icd. Alternatively: Isocitrate + NADP+ <=> 2-Oxoglutarate + CO2 + NADPH + H+ (R00267, EC 1.1.1.42). Catalysed by isocitrate dehydrogenase: icd.
(4) 2-Oxoglutarate + Enzyme N6-(lipoyl)lysine => [Dihydrolipoyllysine-residue succinyltransferase] S-succinyldihydrolipoyllysine. 2-Oxoglutarate + Thiamin diphosphate <=> 3-Carboxy-1-hydroxypropyl-ThPP + CO2 (R00621, EC 1.2.4.2). Catalysed by 2-oxoglutarate dehydrogenase E1 component: sucA (RIN60_16305). Then: 3-Carboxy-1-hydroxypropyl-ThPP + Enzyme N6-(lipoyl)lysine <=> [Dihydrolipoyllysine-residue succinyltransferase] S-succinyldihydrolipoyllysine + Thiamin diphosphate (R03316, EC 1.2.4.2). Catalysed by 2-oxoglutarate dehydrogenase E1 component: sucA. Alternatively: 2-Oxoglutarate + Enzyme N6-(lipoyl)lysine <=> [Dihydrolipoyllysine-residue succinyltransferase] S-succinyldihydrolipoyllysine + CO2 (R01700, EC 1.2.4.2). Catalysed by 2-oxoglutarate dehydrogenase E1 component: sucA.
(5) [Dihydrolipoyllysine-residue succinyltransferase] S-succinyldihydrolipoyllysine <=> Succinyl-CoA + Enzyme N6-(dihydrolipoyl)lysine. Succinyl-CoA + Enzyme N6-(dihydrolipoyl)lysine <=> CoA + [Dihydrolipoyllysine-residue succinyltransferase] S-succinyldihydrolipoyllysine (R02570, EC 2.3.1.61). Catalysed by 2-oxoglutarate dehydrogenase E2 component (dihydrolipoamide succinyltransferase): odhB (RIN60_16300).
(6) Enzyme N6-(dihydrolipoyl)lysine <=> Enzyme N6-(lipoyl)lysine. Enzyme N6-(dihydrolipoyl)lysine + NAD+ <=> Enzyme N6-(lipoyl)lysine + NADH + H+ (R07618, EC 1.8.1.4). Catalysed by dihydrolipoyl dehydrogenase: lpdA (RIN60_18835).
(7) Succinyl-CoA <=> Succinate. ATP + Succinate + CoA <=> ADP + Orthophosphate + Succinyl-CoA (R00405, EC 6.2.1.5). Catalysed by succinyl-CoA synthetase alpha subunit: sucD (RIN60_16290); succinyl-CoA synthetase beta subunit: sucC (RIN60_16295).
(8) Succinate <=> Fumarate. Quinone + Succinate <=> Hydroquinone + Fumarate (R02164, EC 1.3.5.1). Catalysed by succinate dehydrogenase flavoprotein subunit: sdhA (RIN60_16315); succinate dehydrogenase iron-sulfur subunit: sdhB (RIN60_16310); succinate dehydrogenase cytochrome b subunit: sdhC (RIN60_16325); succinate dehydrogenase membrane anchor subunit: sdhD (RIN60_16320); succinate dehydrogenase flavoprotein subunit: frdA (RIN60_20520); succinate dehydrogenase iron-sulfur subunit: RIN60_20525; succinate dehydrogenase subunit C: frdC (RIN60_20530); succinate dehydrogenase subunit D: frdD (RIN60_20535).
(9) Fumarate <=> (S)-Malate. (S)-Malate <=> Fumarate + H2O (R01082, EC 4.2.1.2). Catalysed by fumarate hydratase D: fumD (RIN60_10375); fumarate hydratase, class I: fumA (RIN60_08545), fumA (RIN60_12155); fumarate hydratase, class II: fumC (RIN60_12150).
(10) (S)-Malate => Oxaloacetate. (S)-Malate + NAD+ <=> Oxaloacetate + NADH + H+ (R00342, EC 1.1.1.37). Catalysed by malate dehydrogenase: mdh (RIN60_02475). Alternatively: (S)-Malate + Quinone <=> Oxaloacetate + Hydroquinone (R00361, EC 1.1.5.4). Catalysed by malate dehydrogenase (quinone): mqo (RIN60_04230), mqo (RIN60_07515).

## Pyruvate oxidation, pyruvate => acetyl-CoA (module M00307, complete in this genome)
(1) Pyruvate + Thiamin diphosphate => 2-(alpha-Hydroxyethyl)thiamine diphosphate. Pyruvate + Thiamin diphosphate <=> 2-(alpha-Hydroxyethyl)thiamine diphosphate + CO2 (R00014, EC 1.2.4.1). Catalysed by pyruvate dehydrogenase E1 component: aceE (RIN60_18845).
(2) 2-(alpha-Hydroxyethyl)thiamine diphosphate + Enzyme N6-(lipoyl)lysine <=> [Dihydrolipoyllysine-residue acetyltransferase] S-acetyldihydrolipoyllysine + Thiamin diphosphate (R03270, EC 1.2.4.1). Catalysed by pyruvate dehydrogenase E1 component: aceE.
(3) [Dihydrolipoyllysine-residue acetyltransferase] S-acetyldihydrolipoyllysine <=> Acetyl-CoA + Enzyme N6-(dihydrolipoyl)lysine. Acetyl-CoA + Enzyme N6-(dihydrolipoyl)lysine <=> CoA + [Dihydrolipoyllysine-residue acetyltransferase] S-acetyldihydrolipoyllysine (R02569, EC 2.3.1.12). Catalysed by pyruvate dehydrogenase E2 component (dihydrolipoyllysine-residue acetyltransferase): aceF (RIN60_18840).
  Alternative to steps 1-3: Pyruvate => Acetyl-CoA. Pyruvate + CoA + NAD+ <=> Acetyl-CoA + CO2 + NADH + H+ (R00209, EC 1.2.1.104). Catalysed by pyruvate dehydrogenase E1 component: aceE; dihydrolipoyl dehydrogenase: lpdA; pyruvate dehydrogenase E2 component (dihydrolipoyllysine-residue acetyltransferase): aceF. Alternatively: 2 Reduced ferredoxin + Acetyl-CoA + CO2 + 2 H+ <=> 2 Oxidized ferredoxin + Pyruvate + CoA (R01196, EC 1.2.7.1). Catalysed by pyruvate-ferredoxin/flavodoxin oxidoreductase: nifJ (RIN60_12600). Alternatively: Pyruvate + CoA + Oxidized flavodoxin <=> Acetyl-CoA + CO2 + Reduced flavodoxin (R10866, EC 1.2.8.1). Catalysed by pyruvate-ferredoxin/flavodoxin oxidoreductase: nifJ.
(4) Enzyme N6-(dihydrolipoyl)lysine <=> Enzyme N6-(lipoyl)lysine. Reaction R07618 (lpdA), as in step 6 of module M00009.

## Further reactions
  Oxaloacetate => Phosphoenolpyruvate. ATP + Oxaloacetate <=> ADP + Phosphoenolpyruvate + CO2 (R00341, EC 4.1.1.49). Catalysed by phosphoenolpyruvate carboxykinase (ATP): pckA (RIN60_01770).

## Modules complete in this genome
  Citrate cycle, first carbon oxidation, oxaloacetate => 2-oxoglutarate (M00010)
  Citrate cycle, second carbon oxidation, 2-oxoglutarate => oxaloacetate (M00011)
  Gluconeogenesis, oxaloacetate => fructose-6P (M00003)
  Citrate cycle (TCA cycle, Krebs cycle) (M00009)
  Pyruvate oxidation, pyruvate => acetyl-CoA (M00307)
